5-phospho-alpha-D-ribose 1-diphosphate biosynthesis in Acinetobacter ursingii ANC 3649

Class: Metabolic intermediate biosynthesis. Proteins placed by automatic annotation (unreviewed entries).

Sub-pathway: 5-phospho-alpha-D-ribose 1-diphosphate from D-ribose 5-phosphate (route I)
Step 1 of 1: ribose-phosphate diphosphokinase (EC 2.7.6.1). Genes: prs (F942_01423, N9DH90)
  D-ribose 5-phosphate + ATP = 5-phospho-alpha-D-ribose 1-diphosphate + AMP + H(+) [RHEA:15609]
